Myo-inositol degradation into D-glucuronate in Candida maltosa Xu316

Class: Polyol metabolism. Proteins placed by automatic annotation (unreviewed entries).

Sub-pathway: D-glucuronate from myo-inositol
Step 1 of 1: inositol oxygenase (EC 1.13.99.1). Genes: G210_3324 (M3J3F3)
  myo-inositol + O2 = D-glucuronate + H2O + H(+) [RHEA:23696]
